A KEGG organism pathway
Organism: Rothia terrae (Prokaryotes > Bacteria > Actinomycetota > Rothia)
Genes are placed on KEGG's reference pathway by orthology. The organism may not use every step.

[Reactions]
L-Tyrosine <=> 3-(4-Hydroxyphenyl)pyruvate. L-Tyrosine + 2-Oxoglutarate <=> 3-(4-Hydroxyphenyl)pyruvate + L-Glutamate (R00734, EC 2.6.1.1, 2.6.1.9). Catalysed by aspartate aminotransferase: IDM49_03015; histidinol-phosphate aminotransferase: IDM49_08135, IDM49_01905.
Prephenate => 3-(4-Hydroxyphenyl)pyruvate. Prephenate + NAD+ <=> 3-(4-Hydroxyphenyl)pyruvate + CO2 + NADH + H+ (R01728, EC 1.3.1.12). Catalysed by prephenate dehydrogenase: IDM49_07835.

Name of this pathway: Novobiocin biosynthesis - Rothia terrae
KEGG pathway rter00401
Class: Metabolism > Biosynthesis of other secondary metabolites
